Nitrogen metabolism - Staphylococcus piscifermentans
KEGG pathway spic00910
Organism: Staphylococcus piscifermentans (Prokaryotes > Bacteria > Bacilli > Staphylococcus)
Derived from the reference map by orthology, which does not show that the pathway is active here.
Only part of this genome's gene assignments is listed here.
Class: Metabolism > Energy metabolism

Assimilatory nitrate reduction, nitrate => ammonia (module M00531, partly present):
(1) Nitrate <=> Nitrite. Nitrite + Acceptor + H2O <=> Nitrate + Reduced acceptor (R00798, EC 1.7.99.-). Catalysed by nitrate reductase / nitrite oxidoreductase, alpha subunit: narG (SAMEA4384060_0636); nitrate reductase / nitrite oxidoreductase, beta subunit: narH (SAMEA4384060_0637); nitrate reductase gamma subunit: narI (SAMEA4384060_0639).
(2) Nitrite => Ammonia. Ammonia + 3 NAD+ + 2 H2O <=> Nitrite + 3 NADH + 3 H+ (R00787, EC 1.7.1.4). Catalysed by nitrite reductase [NAD(P)H] small subunit: nirD (SAMEA4384060_0633); nitrite reductase [NAD(P)H] large subunit: nirB (SAMEA4384060_0632). Alternatively: Ammonia + 3 NADP+ + 2 H2O <=> Nitrite + 3 NADPH + 3 H+ (R00789, EC 1.7.1.4). Catalysed by nitrite reductase [NAD(P)H] small subunit: nirD; nitrite reductase [NAD(P)H] large subunit: nirB.

Further reactions:
Nitrate => Nitrite. Nitrate + Hydroquinone <=> Nitrite + Quinone + H2O (R09497, EC 1.7.5.1). Catalysed by nitrate reductase / nitrite oxidoreductase, alpha subunit: narG; nitrate reductase / nitrite oxidoreductase, beta subunit: narH; nitrate reductase gamma subunit: narI.
Carbamoyl phosphate => Carbamate. ATP + Carbamate <=> ADP + Carbamoyl phosphate (R01395, EC 2.7.2.2). Catalysed by carbamate kinase: arcC (SAMEA4384060_0276).
Ammonia => L-Glutamine. ATP + L-Glutamate + Ammonia <=> ADP + Orthophosphate + L-Glutamine (R00253, EC 6.3.1.2). Catalysed by glutamine synthetase: glnA_1 (SAMEA4384060_0120), glnA_2 (SAMEA4384060_1618).
L-Glutamate <=> Ammonia. L-Glutamate + NAD+ + H2O <=> 2-Oxoglutarate + Ammonia + NADH + H+ (R00243, EC 1.4.1.2). Catalysed by glutamate dehydrogenase: gudB (SAMEA4384060_2002).
L-Glutamate <=> Ammonia. L-Glutamate + NADP+ + H2O <=> 2-Oxoglutarate + Ammonia + NADPH + H+ (R00248, EC 1.4.1.13). Catalysed by glutamate synthase (NADPH) large chain: gltB_2 (SAMEA4384060_2431); glutamate synthase (NADPH) small chain: gltD (SAMEA4384060_2430).
L-Glutamine => L-Glutamate. 2 L-Glutamate + NADP+ <=> L-Glutamine + 2-Oxoglutarate + NADPH + H+ (R00114, EC 1.4.1.13). Catalysed by glutamate synthase (NADPH) large chain: gltB_2; glutamate synthase (NADPH) small chain: gltD.
Formamide => Ammonia + Formate. Formamide + H2O <=> Formate + Ammonia (R00524, EC 3.5.1.49). Catalysed by formamidase: fmdA (SAMEA4384060_0409).
